Phenylalanine metabolism in Schaalia hyovaginalis BSM 389 WT 23D
Subsystem of AGORA2 Schaalia hyovaginalis BSM 389 WT 23D, a genome-scale metabolic model of Schaalia hyovaginalis BSM 389 WT 23D, version 2.01. It holds 11 reactions and 11 genes.

reaction | equation | compartment | EC | gene rule | PMID
DDPA: 3-deoxy-D-arabino-heptulosonate 7-phosphate synthetase | D-Erythrose 4-phosphate + H2O + Phosphoenolpyruvate -> 2-Dehydro-3-deoxy-D-arabino-heptonate 7-phosphate + phosphate | cytosol | 4.1.2.15 | Schaalia_hyovaginalis_BSM_389_WT_23D.RAST.CDS.1328 | -
DHQS: 3-dehydroquinate synthase | 2-Dehydro-3-deoxy-D-arabino-heptonate 7-phosphate -> 3-Dehydroquinate + phosphate | cytosol | 4.2.3.4 | Schaalia_hyovaginalis_BSM_389_WT_23D.RAST.CDS.1540 | -
DHQTi: 3-dehydroquinate dehydratase, irreversible | 3-Dehydroquinate -> 3-Dehydroshikimate + H2O | cytosol | 4.2.1.10 | Schaalia_hyovaginalis_BSM_389_WT_23D.RAST.CDS.1851 | -
SHK3Dr: shikimate dehydrogenase | 3-Dehydroshikimate + H+ + NADPH <-> NADP+ + Shikimate | cytosol | 1.1.1.25 | Schaalia_hyovaginalis_BSM_389_WT_23D.RAST.CDS.1439 | -
SHKK: shikimate kinase | ATP + Shikimate -> ADP + H+ + Shikimate 5-phosphate | cytosol | 2.7.1.71 | Schaalia_hyovaginalis_BSM_389_WT_23D.RAST.CDS.1539 | -
PSCVT: 3-phosphoshikimate 1-carboxyvinyltransferase | Phosphoenolpyruvate + Shikimate 5-phosphate <-> 5-O-(1-Carboxyvinyl)-3-phosphoshikimate + phosphate | cytosol | 2.5.1.19 | Schaalia_hyovaginalis_BSM_389_WT_23D.RAST.CDS.1803 | -
CHORS: chorismate synthase | 5-O-(1-Carboxyvinyl)-3-phosphoshikimate -> chorismate + phosphate | cytosol | 4.2.3.5 | Schaalia_hyovaginalis_BSM_389_WT_23D.RAST.CDS.1541 | -
CHORM: chorismate mutase | chorismate -> Prephenate | cytosol | 5.4.99.5 | Schaalia_hyovaginalis_BSM_389_WT_23D.RAST.CDS.1188 | -
LARGNAT: L-arogenate:2-oxoglutarate aminotransferase | L-Arogenate + Oxaloacetate <-> L-aspartate + Prephenate | cytosol | 2.6.1.57 | Schaalia_hyovaginalis_BSM_389_WT_23D.RAST.CDS.543 | -
PPNDH: prephenate dehydratase | H+ + Prephenate -> CO2 + H2O + keto-phenylpyruvate | cytosol | 4.2.1.51 | Schaalia_hyovaginalis_BSM_389_WT_23D.RAST.CDS.522 | -
PHETA1: Phenylalanine Transaminase | 2-Oxoglutarate + L-phenylalanine <-> L-glutamate + keto-phenylpyruvate | cytosol | 2.6.1.1, 2.6.1.42, 2.6.1.5, 2.6.1.57, 2.6.1.58, 2.6.1.9 | Schaalia_hyovaginalis_BSM_389_WT_23D.RAST.CDS.1987 and Schaalia_hyovaginalis_BSM_389_WT_23D.RAST.CDS.543 | -

Genes: Schaalia_hyovaginalis_BSM_389_WT_23D.RAST.CDS.1188, Schaalia_hyovaginalis_BSM_389_WT_23D.RAST.CDS.1541, Schaalia_hyovaginalis_BSM_389_WT_23D.RAST.CDS.1328, Schaalia_hyovaginalis_BSM_389_WT_23D.RAST.CDS.1540, Schaalia_hyovaginalis_BSM_389_WT_23D.RAST.CDS.1851, Schaalia_hyovaginalis_BSM_389_WT_23D.RAST.CDS.543, Schaalia_hyovaginalis_BSM_389_WT_23D.RAST.CDS.1987, Schaalia_hyovaginalis_BSM_389_WT_23D.RAST.CDS.522, Schaalia_hyovaginalis_BSM_389_WT_23D.RAST.CDS.1803, Schaalia_hyovaginalis_BSM_389_WT_23D.RAST.CDS.1439, Schaalia_hyovaginalis_BSM_389_WT_23D.RAST.CDS.1539